Organism: Chryseobacterium flavum. Proteins placed by automatic annotation (unreviewed entries).

Sub-pathway: L-valine from pyruvate
Step 1 of 4: acetolactate synthase (EC 2.2.1.6). Genes: ilvB (DRF59_17205, A0A3D9CHQ4)
  2 pyruvate + H(+) = (2S)-2-acetolactate + CO2 [RHEA:25249]
Step 3 of 4: dihydroxy-acid dehydratase (EC 4.2.1.9). Genes: ilvD (DRF59_17210, A0A3D9CHP5)
  (2R,3R)-2,3-dihydroxy-3-methylpentanoate = (S)-3-methyl-2-oxopentanoate + H2O [RHEA:27694]
  (2R)-2,3-dihydroxy-3-methylbutanoate = 3-methyl-2-oxobutanoate + H2O [RHEA:24809]
Step 4 of 4: branched-chain-amino-acid transaminase (EC 2.6.1.42). Genes: ilvE (DRF59_17215, A0A3D9CHG4)
  L-leucine + 2-oxoglutarate = 4-methyl-2-oxopentanoate + L-glutamate [RHEA:18321]
  L-valine + 2-oxoglutarate = 3-methyl-2-oxobutanoate + L-glutamate [RHEA:24813]
  L-isoleucine + 2-oxoglutarate = (S)-3-methyl-2-oxopentanoate + L-glutamate [RHEA:24801]
Step 4 of 4: branched-chain-amino-acid transaminase (EC 2.6.1.42). Genes: DRF59_10330 (A0A3D9CLU9)
  L-valine + 2-oxoglutarate = 3-methyl-2-oxobutanoate + L-glutamate [RHEA:24813]
  L-leucine + 2-oxoglutarate = 4-methyl-2-oxopentanoate + L-glutamate [RHEA:18321]
  L-isoleucine + 2-oxoglutarate = (S)-3-methyl-2-oxopentanoate + L-glutamate [RHEA:24801]

Not placed at a step:
Other members. Genes: ilvC (DRF59_17195, A0A3D9CHD5)

Pathway: L-valine biosynthesis (amino-acid biosynthesis) in Chryseobacterium flavum.
